Organism: Bos taurus

Ligands in cell-cell communication lists:
AHSG (Alpha-2-HS-glycoprotein): listed by ConnectomeDB2025; inferred from the human pair; PMID 22842477
ANXA2 (Annexin A2): listed by ConnectomeDB2025; inferred from the human pair; PMID 19965653
BGN (Biglycan): listed by ConnectomeDB2025; inferred from the human pair; PMID 16025156
CCN1: listed by ConnectomeDB2025; inferred from the human pair; PMID 32144270
CIRBP: listed by ConnectomeDB2025; inferred from the human pair; PMID 24097189
CXCL10 (C-X-C motif chemokine 10): listed by ConnectomeDB2025; inferred from the human pair; PMID 28724396
DCN (Decorin): listed by ConnectomeDB2025; inferred from the human pair; PMID 22087031
FCN1: listed by ConnectomeDB2025; inferred from the human pair; PMID 28844702
FGA (Fibrinogen alpha chain): listed by ConnectomeDB2025; inferred from the human pair; PMID 24661950
FGB (Fibrinogen beta chain): listed by ConnectomeDB2025; inferred from the human pair; PMID 24661950
FGG (Fibrinogen gamma-B chain): listed by ConnectomeDB2025; inferred from the human pair; PMID 24661950
HMGB1 (High mobility group protein B1): listed by ConnectomeDB2025; inferred from the human pair; PMID 20348922
HP (Haptoglobin): listed by ConnectomeDB2025; inferred from the human pair; PMID 31076532
HSP90B1 (Endoplasmin): listed by ConnectomeDB2025; inferred from the human pair; PMID 11912201
HSPA1A (Heat shock 70 kDa protein 1A): listed by ConnectomeDB2025; inferred from the human pair; PMID 22528050
HSPA4: listed by ConnectomeDB2025; inferred from the human pair; PMID 27925208
LGALS9 (Galectin-9): listed by ConnectomeDB2025; inferred from the human pair; PMID 34369876
MMP9 (Matrix metalloproteinase-9): listed by ConnectomeDB2025; inferred from the human pair; PMID 21873432
NAMPT: listed by ConnectomeDB2025; inferred from the human pair; PMID 26272519
PRG4: listed by ConnectomeDB2025; inferred from the human pair; PMID 26643105
RBP4 (Retinol-binding protein 4): listed by ConnectomeDB2025; inferred from the human pair; PMID 33214151
RETN (Resistin): listed by ConnectomeDB2025; inferred from the human pair; PMID 19754671
S100A1 (Protein S100-A1): listed by ConnectomeDB2025; inferred from the human pair; PMID 24833748
S100A12 (Protein S100-A12): listed by ConnectomeDB2025; inferred from the human pair; PMID 23611140
S100A4 (Protein S100-A4): listed by ConnectomeDB2025; inferred from the human pair; PMID 24643522
S100A8 (Protein S100-A8): listed by ConnectomeDB2025; inferred from the human pair; PMID 17767165, 26329314
S100A9 (Protein S100-A9): listed by ConnectomeDB2025; inferred from the human pair; PMID 17767165, 28137827
SFTPA1 (Pulmonary surfactant-associated protein A): listed by ConnectomeDB2025; inferred from the human pair; PMID 16754682
SFTPD (Pulmonary surfactant-associated protein D): listed by ConnectomeDB2025; inferred from the human pair; PMID 16834340
TAP: listed by ConnectomeDB2025; inferred from the human pair; PMID 12411706
TNC: listed by ConnectomeDB2025; inferred from the human pair; PMID 29150600
WNT5A: listed by ConnectomeDB2025; inferred from the human pair; PMID 31098409
ZG16B: listed by ConnectomeDB2025; inferred from the human pair; PMID 20802527

Receptor: TLR4
Protein name: Toll-like receptor 4